Pavir.9NG659200 targets (part 1 of 3)
Panicum virgatum, PlantRegMap

Genes with the motif in their promoter (3432):
Pavir.5NG526100, Pavir.5KG559100, Pavir.J410500, Pavir.7KG419000, Pavir.8KG272100, Pavir.2NG541200, Pavir.3KG270200, Pavir.4KG216300, Pavir.5NG338800, Pavir.9NG732600, Pavir.5KG131300, Pavir.1NG153900, Pavir.8KG018000, Pavir.1NG105400, Pavir.9KG392900, Pavir.3NG319200, Pavir.2KG141100, Pavir.8NG322400, Pavir.1NG440500, Pavir.9NG846700, Pavir.6KG164000, Pavir.1NG084300, Pavir.2NG286700, Pavir.4KG271200, Pavir.4NG035200,
Pavir.6KG291900, Pavir.2NG502000, Pavir.3KG063700, Pavir.2KG059200, Pavir.1NG100700, Pavir.9NG731400, Pavir.3KG447600, Pavir.9NG454500, Pavir.5NG521700, Pavir.6KG328000, Pavir.2NG023100, Pavir.9KG396100, Pavir.5KG422200, Pavir.8KG073400, Pavir.2NG257200, Pavir.3NG059500, Pavir.6KG031800, Pavir.7NG219800, Pavir.3KG265600, Pavir.3KG539600, Pavir.4NG255800, Pavir.3KG234000, Pavir.7NG038100, Pavir.9KG632000, Pavir.8NG314500,
Pavir.5KG626300, Pavir.8KG157400, Pavir.J143400, Pavir.9NG572800, Pavir.9NG124900, Pavir.7NG242500, Pavir.4NG334900, Pavir.8KG034500, Pavir.2KG330200, Pavir.9KG097800, Pavir.3KG193500, Pavir.4KG394800, Pavir.1NG149100, Pavir.6KG070100, Pavir.6NG340300, Pavir.1NG256200, Pavir.3NG088900, Pavir.4NG000900, Pavir.3NG209300, Pavir.7KG056400, Pavir.8KG126600, Pavir.4NG019900, Pavir.1NG247000, Pavir.4NG331300, Pavir.2NG540100,
Pavir.7NG151900, Pavir.5NG514000, Pavir.6NG056900, Pavir.9KG502400, Pavir.5KG419800, Pavir.6NG103900, Pavir.9NG063900, Pavir.5KG117700, Pavir.8KG256700, Pavir.5NG575900, Pavir.2NG473600, Pavir.5KG676500, Pavir.2NG449700, Pavir.8KG083100, Pavir.4NG253500, Pavir.3KG399400, Pavir.8KG013900, Pavir.J591500, Pavir.1NG010900, Pavir.J672600, Pavir.2KG285500, Pavir.4KG149700, Pavir.4KG321300, Pavir.3KG087800, Pavir.6NG007800,
Pavir.3KG462700, Pavir.9KG235700, Pavir.7KG182700, Pavir.9KG317800, Pavir.5KG046500, Pavir.6NG010300, Pavir.9KG616100, Pavir.7KG218700, Pavir.1KG293200, Pavir.4KG312200, Pavir.9NG155900, Pavir.6NG191200, Pavir.9NG426600, Pavir.3KG429300, Pavir.5NG427300, Pavir.9NG152000, Pavir.5KG187200, Pavir.8KG361500, Pavir.3KG205900, Pavir.9NG347900, Pavir.9NG071300, Pavir.J101600, Pavir.J441500, Pavir.9KG565900, Pavir.6NG230900,
Pavir.1NG167300, Pavir.9NG064600, Pavir.3KG231700, Pavir.1KG275000, Pavir.2KG437900, Pavir.5NG515000, Pavir.6KG161900, Pavir.5KG342500, Pavir.3KG164200, Pavir.5KG591600, Pavir.6KG357000, Pavir.5NG249500, Pavir.3KG000200, Pavir.2NG537300, Pavir.1KG133200, Pavir.9KG199600, Pavir.3KG536300, Pavir.J181900, Pavir.3NG314300, Pavir.7KG330300, Pavir.1NG074500, Pavir.7KG072200, Pavir.1NG347600, Pavir.5KG191600, Pavir.5NG125300,
Pavir.7KG071800, Pavir.8KG134300, Pavir.8NG088000, Pavir.5KG553000, Pavir.1NG186500, Pavir.J460000, Pavir.2NG417800, Pavir.3KG100500, Pavir.5KG366200, Pavir.9KG207300, Pavir.4KG136000, Pavir.3KG517300, Pavir.7KG343500, Pavir.6NG351200, Pavir.9NG801400, Pavir.2KG541500, Pavir.6NG022900, Pavir.4KG346900, Pavir.J011300, Pavir.9NG677100, Pavir.8NG070600, Pavir.3NG008400, Pavir.8KG373500, Pavir.5KG703500, Pavir.4NG227900,
Pavir.5NG271900, Pavir.5NG325400, Pavir.1NG512100, Pavir.1KG455900, Pavir.2NG392900, Pavir.5KG714700, Pavir.7KG282500, Pavir.3KG203700, Pavir.7KG190900, Pavir.5KG124800, Pavir.3NG181300, Pavir.9KG441000, Pavir.4KG364800, Pavir.4NG148800, Pavir.5KG665100, Pavir.2NG494800, Pavir.8NG135000, Pavir.1KG413000, Pavir.8NG288200, Pavir.5KG573000, Pavir.6KG353000, Pavir.3NG008300, Pavir.1KG316600, Pavir.8KG067600, Pavir.4KG204900,
Pavir.4KG212100, Pavir.9NG089000, Pavir.9NG177500, Pavir.6NG281600, Pavir.5KG538400, Pavir.8NG075000, Pavir.1NG063400, Pavir.3KG486700, Pavir.2KG178400, Pavir.8KG100000, Pavir.7NG042600, Pavir.6NG283200, Pavir.6KG341800, Pavir.5KG155000, Pavir.8NG223500, Pavir.9KG495600, Pavir.8NG066900, Pavir.9KG246400, Pavir.6KG198800, Pavir.5NG058200, Pavir.5KG277900, Pavir.5NG310200, Pavir.2KG403000, Pavir.1NG451500, Pavir.2NG537500,
Pavir.3KG537200, Pavir.1NG224300, Pavir.7NG216200, Pavir.3KG228900, Pavir.1KG216900, Pavir.9KG332900, Pavir.3KG076200, Pavir.5NG554700, Pavir.5KG424000, Pavir.8NG062400, Pavir.7KG202900, Pavir.6NG008400, Pavir.3KG382200, Pavir.4NG318800, Pavir.2KG219100, Pavir.5KG310300, Pavir.3KG044100, Pavir.4NG261400, Pavir.5KG735300, Pavir.9KG288000, Pavir.3KG048600, Pavir.5KG429200, Pavir.2KG490900, Pavir.7KG433600, Pavir.1NG215200,
Pavir.8NG300900, Pavir.7NG313900, Pavir.9KG323700, Pavir.8KG322400, Pavir.2KG115100, Pavir.6NG348100, Pavir.6NG133200, Pavir.J627600, Pavir.8KG120200, Pavir.8NG049700, Pavir.7NG434800, Pavir.8NG190200, Pavir.1NG449500, Pavir.9NG322700, Pavir.4KG138500, Pavir.9NG789900, Pavir.5NG169700, Pavir.2KG029400, Pavir.7NG401500, Pavir.5NG511900, Pavir.1NG488600, Pavir.2NG520700, Pavir.2KG450700, Pavir.4KG165500, Pavir.1NG444700,
Pavir.7KG110500, Pavir.J744700, Pavir.5NG192400, Pavir.4KG189600, Pavir.1NG014900, Pavir.5KG389200, Pavir.1KG484400, Pavir.5NG471400, Pavir.4KG002500, Pavir.1KG107400, Pavir.9NG353500, Pavir.J365500, Pavir.7KG346000, Pavir.1KG476300, Pavir.2NG445200, Pavir.9KG439800, Pavir.6NG366300, Pavir.9NG787900, Pavir.3KG120000, Pavir.8KG394600, Pavir.9NG850400, Pavir.9NG509000, Pavir.2NG080000, Pavir.2KG595100, Pavir.7NG410400,
Pavir.9KG539600, Pavir.6NG019900, Pavir.6NG055100, Pavir.3KG312900, Pavir.8KG015500, Pavir.2KG405900, Pavir.3KG175400, Pavir.3KG201100, Pavir.5KG482400, Pavir.8NG017500, Pavir.8NG097300, Pavir.9NG473000, Pavir.8NG198000, Pavir.9NG369800, Pavir.9NG436600, Pavir.7NG318000, Pavir.2NG433200, Pavir.1KG164600, Pavir.2NG365600, Pavir.2KG386000, Pavir.5NG010500, Pavir.3KG184600, Pavir.1KG409100, Pavir.7NG060600, Pavir.4KG230900,
Pavir.8KG172900, Pavir.9KG133000, Pavir.5KG431900, Pavir.6NG181700, Pavir.2KG425700, Pavir.3KG024800, Pavir.5KG148400, Pavir.5KG313100, Pavir.5NG331900, Pavir.3KG483600, Pavir.2KG111100, Pavir.9NG658300, Pavir.1KG216700, Pavir.3KG341800, Pavir.5KG349700, Pavir.4NG264300, Pavir.1NG226500, Pavir.9NG090300, Pavir.3NG163500, Pavir.9KG149800, Pavir.9KG398000, Pavir.8NG265500, Pavir.7KG311900, Pavir.3KG248000, Pavir.4KG281900,
Pavir.J405700, Pavir.9NG706300, Pavir.6NG049800, Pavir.5KG225800, Pavir.J173000, Pavir.8KG350300, Pavir.4KG012900, Pavir.8NG018400, Pavir.8NG344900, Pavir.1NG184500, Pavir.5KG096100, Pavir.5NG322500, Pavir.2NG375900, Pavir.9NG572700, Pavir.5KG366600, Pavir.7NG084600, Pavir.2NG420200, Pavir.1NG391400, Pavir.3KG439900, Pavir.6KG315400, Pavir.3KG548100, Pavir.6KG122300, Pavir.4NG305500, Pavir.2KG352000, Pavir.8NG323200,
Pavir.6NG156900, Pavir.2KG089100, Pavir.3NG276900, Pavir.2KG483900, Pavir.5KG336500, Pavir.5NG424000, Pavir.5NG627800, Pavir.5NG411500, Pavir.1KG093200, Pavir.2KG241900, Pavir.4NG321600, Pavir.5NG285800, Pavir.3KG569200, Pavir.1KG346300, Pavir.9KG158600, Pavir.1NG548900, Pavir.5KG637000, Pavir.2NG426200, Pavir.9KG037000, Pavir.1NG447500, Pavir.6NG295900, Pavir.4KG125100, Pavir.5NG228300, Pavir.1NG410600, Pavir.7NG214000,
Pavir.2KG140100, Pavir.2KG134600, Pavir.9KG280000, Pavir.3NG169800, Pavir.4KG269600, Pavir.5KG223300, Pavir.6KG051700, Pavir.5NG191000, Pavir.1NG158500, Pavir.6KG193000, Pavir.4NG232600, Pavir.2KG499000, Pavir.5KG351300, Pavir.9KG039000, Pavir.5KG399900, Pavir.8NG171800, Pavir.6NG244100, Pavir.3NG057700, Pavir.6KG197500, Pavir.8KG122200, Pavir.5NG408900, Pavir.7NG140400, Pavir.1NG380800, Pavir.J648700, Pavir.1NG212400,
Pavir.1NG414600, Pavir.2NG355600, Pavir.5KG481300, Pavir.1NG382100, Pavir.7NG012700, Pavir.2NG534500, Pavir.5KG467700, Pavir.3KG208200, Pavir.9KG353100, Pavir.1KG454900, Pavir.9NG337200, Pavir.5KG474300, Pavir.3KG352300, Pavir.9KG132600, Pavir.9NG760100, Pavir.8NG219400, Pavir.J781600, Pavir.9KG041000, Pavir.5NG648400, Pavir.3NG214800, Pavir.5NG536100, Pavir.9KG106600, Pavir.2KG163700, Pavir.2NG306900, Pavir.6NG286700,
Pavir.8NG099300, Pavir.3KG010600, Pavir.5NG157000, Pavir.2KG115700, Pavir.J415100, Pavir.7NG021500, Pavir.1KG428500, Pavir.3KG295800, Pavir.9NG844500, Pavir.3KG489400, Pavir.3KG015900, Pavir.3KG376800, Pavir.1NG452200, Pavir.9KG473400, Pavir.J523000, Pavir.5KG029500, Pavir.9NG153000, Pavir.1NG524700, Pavir.4NG222100, Pavir.8KG064500, Pavir.4KG096300, Pavir.3KG357800, Pavir.5NG541000, Pavir.8NG074500, Pavir.4KG262300,
Pavir.5KG612900, Pavir.7NG448100, Pavir.9NG464800, Pavir.5KG735600, Pavir.J363600, Pavir.4NG088300, Pavir.1KG510900, Pavir.5KG466400, Pavir.9KG587200, Pavir.3NG228200, Pavir.8KG263700, Pavir.7KG249700, Pavir.9NG499500, Pavir.6NG357500, Pavir.J328400, Pavir.9NG743600, Pavir.7NG134600, Pavir.8KG133000, Pavir.3KG476800, Pavir.6NG370600, Pavir.5KG208700, Pavir.9KG151800, Pavir.6NG336700, Pavir.2KG193200, Pavir.2NG622600,
Pavir.9NG183700, Pavir.3KG519300, Pavir.9NG819500, Pavir.8NG060100, Pavir.1NG481600, Pavir.4NG319200, Pavir.1KG430700, Pavir.1NG225700, Pavir.3NG236200, Pavir.8KG293000, Pavir.9NG844600, Pavir.5KG194400, Pavir.1KG033200, Pavir.6KG160500, Pavir.5NG470400, Pavir.2KG503100, Pavir.7KG205900, Pavir.1KG361500, Pavir.5KG727800, Pavir.8KG024000, Pavir.5KG754900, Pavir.1KG496600, Pavir.4KG257400, Pavir.1KG259700, Pavir.3NG202600,
Pavir.2KG258300, Pavir.4NG288000, Pavir.3KG278400, Pavir.5NG621400, Pavir.9KG337500, Pavir.4KG082900, Pavir.9NG343400, Pavir.6NG138400, Pavir.3KG114000, Pavir.7KG198200, Pavir.7NG135500, Pavir.J297400, Pavir.2KG364000, Pavir.1KG379400, Pavir.2KG459200, Pavir.3KG378900, Pavir.6KG026500, Pavir.8KG050700, Pavir.8KG378400, Pavir.3KG065100, Pavir.3KG405500, Pavir.2KG294300, Pavir.7NG134100, Pavir.4NG011500, Pavir.3KG350000,
Pavir.9KG258200, Pavir.7KG384300, Pavir.6NG118800, Pavir.5NG321800, Pavir.5KG297500, Pavir.5KG225500, Pavir.7KG201500, Pavir.7KG169700, Pavir.J016000, Pavir.8KG349400, Pavir.6NG126500, Pavir.3KG280800, Pavir.J643800, Pavir.2KG014800, Pavir.2KG571300, Pavir.8KG260600, Pavir.8KG289400, Pavir.3NG101500, Pavir.1KG522100, Pavir.1KG467700, Pavir.1KG180800, Pavir.1NG178800, Pavir.3KG049700, Pavir.9NG700900, Pavir.2NG317500,
Pavir.2NG078800, Pavir.8KG195400, Pavir.5NG481000, Pavir.9NG790800, Pavir.J072300, Pavir.9NG560000, Pavir.9KG486100, Pavir.7KG303200, Pavir.5KG360700, Pavir.4NG302600, Pavir.2NG099900, Pavir.6KG069800, Pavir.6KG087400, Pavir.9KG129200, Pavir.5NG429900, Pavir.8KG152500, Pavir.1KG239200, Pavir.3NG289500, Pavir.7NG220000, Pavir.J365600, Pavir.9NG782400, Pavir.6KG040800, Pavir.1NG175000, Pavir.1NG552100, Pavir.6NG278000,
Pavir.5KG356500, Pavir.6KG098400, Pavir.8NG193500, Pavir.6NG079000, Pavir.3NG158000, Pavir.7KG160800, Pavir.J626800, Pavir.9NG404400, Pavir.4KG194700, Pavir.1NG379700, Pavir.9KG458800, Pavir.8KG140000, Pavir.5NG266200, Pavir.7NG110300, Pavir.5NG222900, Pavir.5NG112900, Pavir.5KG472100, Pavir.2NG337600, Pavir.1NG011200, Pavir.5NG295900, Pavir.3NG294300, Pavir.3KG110900, Pavir.8KG059600, Pavir.4KG363600, Pavir.3KG016800,
Pavir.1KG411200, Pavir.9KG187800, Pavir.7NG235700, Pavir.1KG183300, Pavir.8NG143700, Pavir.1KG458100, Pavir.5NG144100, Pavir.9NG516200, Pavir.1KG409300, Pavir.7NG178700, Pavir.2KG117700, Pavir.8NG290100, Pavir.9NG086000, Pavir.4NG163300, Pavir.2KG096900, Pavir.9NG371400, Pavir.6NG358800, Pavir.8NG203400, Pavir.J221900, Pavir.9KG050600, Pavir.6KG005000, Pavir.4NG193800, Pavir.3KG166100, Pavir.6NG073000, Pavir.4NG064700,
Pavir.1NG131600, Pavir.9NG383400, Pavir.7NG026200, Pavir.3NG151700, Pavir.5KG746500, Pavir.4NG136700, Pavir.8KG387800, Pavir.6KG258700, Pavir.3KG223700, Pavir.3KG423000, Pavir.6KG116800, Pavir.9NG845200, Pavir.8NG274600, Pavir.4KG187100, Pavir.1KG020500, Pavir.5KG270900, Pavir.9KG114200, Pavir.5NG275700, Pavir.1KG438100, Pavir.9NG192700, Pavir.6NG009400, Pavir.2KG087700, Pavir.7NG108800, Pavir.4KG030700, Pavir.3KG168300,
Pavir.3KG527300, Pavir.2NG423500, Pavir.9NG680200, Pavir.2NG023600, Pavir.1NG092700, Pavir.7NG417900, Pavir.6KG077000, Pavir.1KG508100, Pavir.2NG308300, Pavir.7NG105800, Pavir.1NG557400, Pavir.6NG068200, Pavir.9KG077600, Pavir.5NG593000, Pavir.5NG003800, Pavir.9KG130300, Pavir.2NG024400, Pavir.8NG083500, Pavir.5KG004400, Pavir.4NG191800, Pavir.2NG069800, Pavir.5KG418900, Pavir.3NG163100, Pavir.9KG534300, Pavir.5NG355700,
Pavir.1NG554200, Pavir.5KG155400, Pavir.3KG380700, Pavir.1NG263800, Pavir.7KG218300, Pavir.6KG017600, Pavir.2NG234200, Pavir.5KG368000, Pavir.5NG363600, Pavir.1NG428600, Pavir.1KG329100, Pavir.6KG340600, Pavir.4KG186600, Pavir.2NG614400, Pavir.1NG524400, Pavir.2KG049700, Pavir.9NG131800, Pavir.7KG071000, Pavir.9NG467000, Pavir.2NG275600, Pavir.5KG667200, Pavir.J058000, Pavir.9KG106200, Pavir.7KG016100, Pavir.1KG188000,
Pavir.5KG537100, Pavir.8NG177200, Pavir.9KG002700, Pavir.8KG368000, Pavir.3KG099600, Pavir.9NG526100, Pavir.9NG498600, Pavir.8NG230700, Pavir.2KG335700, Pavir.6NG098200, Pavir.3KG005000, Pavir.8KG152800, Pavir.3KG188200, Pavir.2NG073000, Pavir.5NG533300, Pavir.4KG186300, Pavir.6NG106600, Pavir.4NG230300, Pavir.1NG369500, Pavir.7KG337600, Pavir.5NG280800, Pavir.2KG489000, Pavir.1KG009000, Pavir.9KG600200, Pavir.9NG533100,
Pavir.3KG351400, Pavir.J550600, Pavir.1NG493500, Pavir.5NG414400, Pavir.5KG474800, Pavir.5NG328200, Pavir.1KG104200, Pavir.J663700, Pavir.2KG577300, Pavir.6NG107700, Pavir.8KG227100, Pavir.2KG450500, Pavir.5KG214100, Pavir.3KG132100, Pavir.6NG259600, Pavir.3NG176200, Pavir.4NG160500, Pavir.4NG180600, Pavir.1KG432500, Pavir.8NG155100, Pavir.5NG093600, Pavir.2KG010900, Pavir.5NG540500, Pavir.2NG485500, Pavir.5KG144900,
Pavir.J288400, Pavir.4NG073600, Pavir.2NG569500, Pavir.7KG352800, Pavir.J769600, Pavir.8KG365800, Pavir.3KG063600, Pavir.7KG279800, Pavir.6KG278100, Pavir.9KG273000, Pavir.1KG415700, Pavir.J180800, Pavir.J414100, Pavir.9NG594900, Pavir.3KG055700, Pavir.8NG084900, Pavir.6NG183700, Pavir.5KG473200, Pavir.9KG582200, Pavir.9NG385000, Pavir.9NG392800, Pavir.4KG066100, Pavir.9NG184200, Pavir.5NG096800, Pavir.9NG751600,
Pavir.1KG508700, Pavir.9KG298500, Pavir.2NG450000, Pavir.8KG101700, Pavir.6KG202400, Pavir.6NG208100, Pavir.7KG402100, Pavir.9KG522900, Pavir.6NG352500, Pavir.7KG160700, Pavir.7KG162100, Pavir.8NG098600, Pavir.3NG021500, Pavir.1KG183500, Pavir.8KG324000, Pavir.7NG001200, Pavir.6NG005500, Pavir.8KG150600, Pavir.5KG063100, Pavir.5NG005700, Pavir.3KG137500, Pavir.9NG843400, Pavir.7NG295600, Pavir.J341400, Pavir.2NG481200,
Pavir.9KG423700, Pavir.5NG561800, Pavir.8KG378500, Pavir.1NG041400, Pavir.1NG336200, Pavir.9NG650400, Pavir.5NG395300, Pavir.1KG026300, Pavir.9NG853300, Pavir.9KG465900, Pavir.J006400, Pavir.9NG071000, Pavir.9KG461800, Pavir.4KG216800, Pavir.5NG010600, Pavir.J111900, Pavir.9NG642900, Pavir.8NG239000, Pavir.2NG210700, Pavir.3NG051300, Pavir.J530200, Pavir.1KG016500, Pavir.9KG470400, Pavir.7KG228000, Pavir.4KG181900,
Pavir.1KG237600, Pavir.J648600, Pavir.9NG219600, Pavir.3KG368300, Pavir.5NG585000, Pavir.7KG407600, Pavir.8NG049600, Pavir.1KG456700, Pavir.5NG256100, Pavir.5KG665000, Pavir.8NG355000, Pavir.4NG070800, Pavir.1NG231400, Pavir.7NG008600, Pavir.2NG180000, Pavir.6NG245900, Pavir.4KG089200, Pavir.9KG297300, Pavir.1KG524000, Pavir.1NG382200, Pavir.4KG291400, Pavir.5KG214400, Pavir.5KG002300, Pavir.9NG208900, Pavir.2KG066200,
Pavir.9NG628000, Pavir.5KG318900, Pavir.9KG479700, Pavir.7KG158100, Pavir.8NG281800, Pavir.5NG417900, Pavir.4NG166200, Pavir.5KG674300, Pavir.6NG182200, Pavir.5NG132600, Pavir.J549500, Pavir.J568500, Pavir.1KG062400, Pavir.9NG010500, Pavir.3KG142900, Pavir.2KG441700, Pavir.5NG081800, Pavir.2KG282200, Pavir.5KG441300, Pavir.4NG195100, Pavir.2NG300000, Pavir.3KG387300, Pavir.5NG543800, Pavir.6KG312800, Pavir.3KG197600,
Pavir.8KG200200, Pavir.J167800, Pavir.6KG236600, Pavir.9KG196100, Pavir.4NG305300, Pavir.5NG631500, Pavir.5KG601500, Pavir.7NG030900, Pavir.6KG098500, Pavir.2KG075000, Pavir.4NG048400, Pavir.2KG253200, Pavir.5KG079000, Pavir.1NG016100, Pavir.2NG337900, Pavir.5KG603000, Pavir.7KG366600, Pavir.3KG154200, Pavir.2KG397500, Pavir.9NG252500, Pavir.2KG481800, Pavir.2NG052500, Pavir.9KG226500, Pavir.5KG592400, Pavir.5NG588900,
Pavir.J220500, Pavir.1NG520600, Pavir.7NG411100, Pavir.1NG555400, Pavir.9NG818600, Pavir.2NG215100, Pavir.5NG516200, Pavir.J557100, Pavir.3NG265200, Pavir.J026400, Pavir.3KG269900, Pavir.5NG357800, Pavir.4NG115600, Pavir.1NG296700, Pavir.2NG605800, Pavir.3KG289200, Pavir.5KG233300, Pavir.9NG265700, Pavir.9KG597400, Pavir.5NG375800, Pavir.2NG326200, Pavir.2NG232500, Pavir.6KG226200, Pavir.5NG549400, Pavir.4KG338100,
Pavir.8NG290500, Pavir.8KG202800, Pavir.3KG560800, Pavir.8KG109900, Pavir.7NG079200, Pavir.8NG101200, Pavir.5NG271800, Pavir.9KG572800, Pavir.5KG040400, Pavir.5KG592500, Pavir.2NG285000, Pavir.6NG102400, Pavir.4NG198200, Pavir.9NG009700, Pavir.6NG058900, Pavir.1KG194600, Pavir.9NG184500, Pavir.7KG315200, Pavir.J635800, Pavir.3KG232000, Pavir.9KG156900, Pavir.9NG224500, Pavir.1NG258800, Pavir.5NG174900, Pavir.4NG317000,
Pavir.9KG073500, Pavir.J115800, Pavir.8NG346100, Pavir.6NG309800, Pavir.8KG354400, Pavir.5KG484200, Pavir.3NG238400, Pavir.1KG168400, Pavir.7NG350200, Pavir.2KG372200, Pavir.1NG054200, Pavir.2KG398500, Pavir.3NG091600, Pavir.5NG337600, Pavir.1NG458700, Pavir.4NG312500, Pavir.1KG334100, Pavir.8KG173000, Pavir.2KG518300, Pavir.3KG067900, Pavir.9KG057600, Pavir.J341500, Pavir.2NG143800, Pavir.5KG289900, Pavir.3KG057700,
Pavir.9NG255100, Pavir.2NG399300, Pavir.9NG316600, Pavir.9NG584100, Pavir.1KG503300, Pavir.2KG419400, Pavir.2NG146000, Pavir.4KG212000, Pavir.4KG223100, Pavir.2NG554100, Pavir.9NG244100, Pavir.1NG337800, Pavir.1KG541800, Pavir.2KG038100, Pavir.8NG064000, Pavir.8KG058200, Pavir.8NG046000, Pavir.9NG176000, Pavir.6NG132200, Pavir.5KG334700, Pavir.8NG263500, Pavir.3NG304200, Pavir.7NG016600, Pavir.2NG337000, Pavir.9KG320000,
Pavir.5KG299300, Pavir.1NG405400, Pavir.7KG128800, Pavir.3KG023300, Pavir.9KG480700, Pavir.J238000, Pavir.8NG045000, Pavir.7NG337000, Pavir.J424900, Pavir.4NG006900, Pavir.6NG008500, Pavir.2KG178700, Pavir.7KG054900, Pavir.4KG177600, Pavir.5KG740300, Pavir.6NG258100, Pavir.8KG348700, Pavir.2NG254100, Pavir.8NG020800, Pavir.3KG015500, Pavir.9KG283400, Pavir.5NG391600, Pavir.1KG170500, Pavir.3NG069200, Pavir.J705500,
Pavir.5NG548100, Pavir.1NG142300, Pavir.6NG268300, Pavir.8KG145800, Pavir.9NG125300, Pavir.6KG016600, Pavir.2NG214100, Pavir.7KG356000, Pavir.6NG348700, Pavir.5KG584100, Pavir.1KG004700, Pavir.4NG314000, Pavir.7KG408200, Pavir.9NG823100, Pavir.7NG052900, Pavir.9NG124400, Pavir.1KG293900, Pavir.6KG182600, Pavir.9NG038300, Pavir.1KG088300, Pavir.2NG147700, Pavir.3KG201400, Pavir.5NG639900, Pavir.9NG363800, Pavir.8KG367200,
Pavir.8NG233100, Pavir.3NG275600, Pavir.J243800, Pavir.9KG292500, Pavir.4KG211400, Pavir.2NG384300, Pavir.9NG725600, Pavir.5NG615300, Pavir.7NG291200, Pavir.3NG108500, Pavir.6NG205400, Pavir.4NG268200, Pavir.1NG225100, Pavir.7KG152900, Pavir.3KG268500, Pavir.5KG686600, Pavir.8NG232100, Pavir.3KG049200, Pavir.5NG262800, Pavir.9NG458600, Pavir.7NG059900, Pavir.2KG412800, Pavir.2KG336900, Pavir.J673100, Pavir.J269800,
Pavir.2KG306800, Pavir.8NG115900, Pavir.3KG432600, Pavir.1KG390900, Pavir.4KG018600, Pavir.4KG072500, Pavir.1KG453200, Pavir.9KG393700, Pavir.8NG110800, Pavir.2NG498400, Pavir.J310100, Pavir.9KG442600, Pavir.5NG094500, Pavir.7NG116200, Pavir.3NG058900, Pavir.8NG044900, Pavir.7NG255000, Pavir.2NG219100, Pavir.8NG243900, Pavir.9KG397400, Pavir.8KG041100, Pavir.9NG494000, Pavir.5KG154600, Pavir.9KG058200, Pavir.3KG404300,
Pavir.9NG037200, Pavir.1NG383800, Pavir.5NG119000, Pavir.2NG631000, Pavir.7KG407000, Pavir.1KG477600, Pavir.6NG191900, Pavir.9KG287200, Pavir.8NG019400, Pavir.8NG027300, Pavir.2KG022500, Pavir.4NG177700, Pavir.8NG190100, Pavir.8NG041700, Pavir.5NG091100, Pavir.9NG183800, Pavir.2KG233800, Pavir.6KG010100, Pavir.6KG014400, Pavir.7NG095100, Pavir.8KG144600, Pavir.9KG115000, Pavir.7KG372100, Pavir.8NG322300, Pavir.5NG464100
